Organism: Oryza sativa Japonica Group
Source: MapMan bin assignment (MapMan store resource 541)

Genes assigned to this bin (1):
- LOC4344521 (kinesin-like protein KIN-1)

MapMan bin: Cytoskeleton organisation > microtubular network > Kinesin microtubule-based motor protein activities > motor protein (Kinesin-1)
Identifier: 20.1.3.1
Parent bin: Cytoskeleton organisation > microtubular network > Kinesin microtubule-based motor protein activities
